Organism: Phyllostachys edulis
Source: MapMan bin assignment (PLAZA 5.0)

Oxidoreductase (2):
PH02Gene17082, PH02Gene31331

Membrane-tethering (3):
PH02Gene36905 PH02Gene39401 PH02Gene37798

Protein (1):
PH02Gene19629

MapMan bin: Photosynthesis > photophosphorylation > linear electron flow > ferredoxin-NADP reductase (FNR) activity
Identifier: 1.1.5.2
Parent bin: Photosynthesis > photophosphorylation > linear electron flow
Child terms with annotated genes: Photosynthesis > photophosphorylation > linear electron flow > ferredoxin-NADP reductase (FNR) activity > ferredoxin-NADP oxidoreductase (2); Photosynthesis > photophosphorylation > linear electron flow > ferredoxin-NADP reductase (FNR) activity > FNR membrane-tethering (3); Photosynthesis > photophosphorylation > linear electron flow > ferredoxin-NADP reductase (FNR) activity > FNR-regulatory protein (LIR1) (1)
